Protein glycosylation in Abyssicoccus albus

Class: Protein modification. Proteins placed by automatic annotation (unreviewed entries).

Member. Genes: gtfA (EDD62_1357, A0A3N5CGS6)
  L-seryl-[protein] + UDP-N-acetyl-alpha-D-glucosamine = 3-O-[N-acetyl-alpha-D-glucosaminyl]-L-seryl-[protein] + UDP + H(+) [RHEA:59872]
Other members. Genes: gtfB (EDD62_1356, A0A3N5BNP1)
